Organism: Saccharum spontaneum
Source: MapMan bin assignment (PLAZA 5.0)

Genes assigned to this bin (11):
Sspon.02G0023390-2B, Sspon.02G0023390-3P, Sspon.02G0023390-1A, Sspon.02G0051750-1C, Sspon.02G0023380-1A, Sspon.05G0015540-1A, Sspon.02G0023390-4P, Sspon.02G0023390-2P, Sspon.02G0023390-1P, Sspon.02G0023390-3C, Sspon.02G0023390-4D

MapMan bin: Protein biosynthesis > ribosome biogenesis > large ribosomal subunit (LSU) > LSU proteome > component RPL4
Identifier: 17.1.2.1.2
Parent bin: Protein biosynthesis > ribosome biogenesis > large ribosomal subunit (LSU) > LSU proteome
